Organism: Phyllostachys edulis
Source: MapMan bin assignment (PLAZA 5.0)

Genes assigned to this bin (4):
PH02Gene11240, PH02Gene39744, PH02Gene41805, PH02Gene33631

MapMan bin: RNA biosynthesis > organelle machinery > RNA polymerase activities > plastid-encoded RNA polymerase (PEP) complex > regulatory co-factor components > component TAC5
Identifier: 15.6.1.2.3.1
Parent bin: RNA biosynthesis > organelle machinery > RNA polymerase activities > plastid-encoded RNA polymerase (PEP) complex > regulatory co-factor components
